# Curtobacterium sp. 458

Carbohydrate-active enzymes of this genome, by CAZy family (locus or protein name [GenBank protein]).
Taxonomy ID: 3050069
Lineage: cellular organisms; Bacteria; Bacillati; Actinomycetota; Actinomycetes; Micrococcales; Microbacteriaceae; Curtobacterium; unclassified Curtobacterium
Glycoside Hydrolases (GH) in 67 proteins; GlycosylTransferases (GT) in 58 proteins; Polysaccharide Lyases (PL) in 1 proteins; Carbohydrate Esterases (CE) in 3 proteins; Carbohydrate-Binding Modules (CBM) in 11 proteins

GH1
  QPJ90_02590 [WJY01868.1]
  QPJ90_07940 [WJY01619.1]
GH2
  QPJ90_02505 [WJY00577.1]
  QPJ90_02660 [WJY00605.1]
  QPJ90_07400 [WJY01517.1]
GH3
  QPJ90_07620 [WJY01556.1]
  QPJ90_01170 (fragment) [WJY01858.1]
GH4
  QPJ90_15220 [WJX99641.1]
  QPJ90_16640 (MelA) [WJX99904.1]
  QPJ90_14280 [WJX99460.1]
  QPJ90_00105 [WJY00118.1]
GH5
  QPJ90_17435 [WJY00052.1]
GH6
  QPJ90_11385 [WJX98931.1]
  QPJ90_17025 [WJX99973.1]
GH8
  QPJ90_14965 [WJX99592.1]
GH13
  QPJ90_09725 [WJY01900.1]
  QPJ90_03085 [WJY00686.1]
  QPJ90_13460 (TreS) [WJX99309.1]
  QPJ90_17685 (TreY) [WJY00098.1]
  QPJ90_12255 [WJX99093.1]
  QPJ90_09475 [WJX98577.1]
GH15
  QPJ90_03155 [WJY00700.1]
  QPJ90_15680 [WJX99725.1]
GH16
  QPJ90_11840 [WJX99015.1]
  QPJ90_14935 [WJX99586.1]
GH18
  QPJ90_09090 (fragment) [WJY01843.1]
  QPJ90_17425 [WJY00050.1]
GH18+CBM5+CBM5
  QPJ90_15985 [WJX99783.1]
GH20
  QPJ90_02445 [WJY00566.1]
  QPJ90_14075 [WJX99424.1]
GH25
  QPJ90_11355 [WJX98925.1]
GH26
  QPJ90_14680 [WJX99537.1]
GH29
  QPJ90_09820 [WJX98643.1]
  QPJ90_09015 [WJY01829.1]
GH32
  QPJ90_07870 [WJY01606.1]
  QPJ90_07845 [WJY01601.1]
GH35
  QPJ90_09420 [WJX98566.1]
GH36
  QPJ90_10005 [WJX98678.1]
GH38
  QPJ90_17430 [WJY00051.1]
  QPJ90_06715 [WJY01388.1]
  QPJ90_14285 [WJX99461.1]
GH42
  QPJ90_04925 [WJY01045.1]
GH43
  QPJ90_12510 [WJX99142.1]
  QPJ90_14085 [WJX99426.1]
GH51
  QPJ90_09270 [WJX98541.1]
GH54+CBM13+CBM13
  QPJ90_07915 [WJY01615.1]
GH65
  QPJ90_05705 [WJY01193.1]
GH78
  QPJ90_09875 [WJX98654.1]
GH92
  QPJ90_05565 [WJY01165.1]
GH114
  QPJ90_05840 [WJY01219.1]
GH127
  QPJ90_09515 [WJX98585.1]
GH130
  QPJ90_09325 [WJX98552.1]
  QPJ90_09320 [WJX98551.1]
GH176
  QPJ90_03295 [WJY00727.1]
GH184
  QPJ90_16270 [WJX99838.1]
GHnc
  QPJ90_09225 [WJX98532.1]
  QPJ90_09360 [WJX98557.1]
  QPJ90_14050 [WJX99419.1]
  QPJ90_01285 (OpgC) [WJY00342.1]
GHnc+CBM50
  QPJ90_03530 [WJY00774.1]
GT2
  QPJ90_15775 [WJY01957.1]
  QPJ90_11460 [WJX98945.1]
  QPJ90_15990 [WJX99784.1]
  QPJ90_01710 [WJY00422.1]
  QPJ90_11495 [WJX98952.1]
  QPJ90_15760 [WJX99741.1]
  QPJ90_15795 [WJX99747.1]
  QPJ90_11450 [WJX98943.1]
  QPJ90_11870 [WJX99021.1]
  QPJ90_14685 [WJX99538.1]
  QPJ90_14950 [WJX99589.1]
  QPJ90_11430 [WJX98939.1]
  QPJ90_01295 [WJY01860.1]
  QPJ90_08595 [WJY01748.1]
  QPJ90_11865 [WJX99020.1]
  QPJ90_11825 [WJX99012.1]
  QPJ90_05235 [WJY01100.1]
  QPJ90_15740 [WJX99737.1]
  QPJ90_10805 [WJX98825.1]
  QPJ90_11820 [WJX99011.1]
  QPJ90_14975 [WJX99594.1]
  QPJ90_00255 [WJY00145.1]
GT2+GT2
  QPJ90_15745 [WJX99738.1]
GT2+GTnc
  QPJ90_11490 [WJX98951.1]
GT4
  QPJ90_13440 (GlgA) [WJX99306.1]
  QPJ90_16250 [WJX99834.1]
  QPJ90_11345 [WJX98923.1]
  QPJ90_15370 [WJX99668.1]
  QPJ90_15735 [WJX99736.1]
  QPJ90_11845 [WJX99016.1]
  QPJ90_11455 [WJX98944.1]
  QPJ90_13950 [WJX99400.1]
  QPJ90_11215 [WJX98898.1]
  QPJ90_03550 [WJY00778.1]
  QPJ90_11405 [WJX98935.1]
  QPJ90_13470 [WJX99311.1]
  QPJ90_15790 [WJX99746.1]
GT9
  QPJ90_13970 [WJX99404.1]
  QPJ90_13940 [WJX99398.1]
  QPJ90_13930 [WJX99396.1]
GT20
  QPJ90_11720 (OtsA) [WJX98995.1]
GT28
  QPJ90_15855 [WJX99758.1]
GT39
  QPJ90_08770 [WJY01782.1]
GT51
  QPJ90_09240 [WJX98535.1]
  QPJ90_00150 [WJY00127.1]
  QPJ90_11010 [WJX98862.1]
GT83
  QPJ90_08845 (fragment) [WJY01797.1]
GT94
  QPJ90_15755 [WJX99740.1]
GT119
  QPJ90_04960 [WJY01050.1]
GTnc
  QPJ90_13945 [WJX99399.1]
  QPJ90_11530 [WJX98959.1]
  QPJ90_07395 [WJY01516.1]
  QPJ90_11855 [WJX99018.1]
  QPJ90_13985 [WJX99407.1]
  QPJ90_00245 [WJY01978.1]
  QPJ90_03545 [WJY00777.1]
  QPJ90_11390 (fragment) [WJX98932.1]
PL33
  QPJ90_12565 [WJX99151.1]
CE7
  QPJ90_14815 [WJX99563.1]
CE9
  QPJ90_06820 (NagA) [WJY01409.1]
CE14
  QPJ90_00850 (McA) [WJY00259.1]
CBM5+GH18
  QPJ90_00385 [WJY00168.1]
CBM48+GH13
  QPJ90_12260 [WJX99094.1]
  QPJ90_04855 (GlgX) [WJY01031.1]
  QPJ90_17690 (TreZ) [WJY00099.1]
  QPJ90_12250 (GlgB) [WJX99092.1]
  QPJ90_17680 (GlgX) [WJY00097.1]
CBM50
  QPJ90_16855 [WJX99943.1]
CBM50+CBM50+CBM50+GH184
  QPJ90_15920 [WJX99771.1]